MMR (Mouse-GEM): Beta oxidation of di-unsaturated fatty acids (n-6) (peroxisomal)
Organism: Mus musculus
19 reactions and 9 genes.

reaction | equation | compartment | EC | gene rule | PMID
HMR_3301 | linoleoyl-CoA + O2 => H2O2 + trans,cis,cis-2,9,12-octadecatrienoyl-CoA | peroxisome | 1.3.3.6 | Acox1 or Acox3 | -
HMR_3302 | H2O + trans,cis,cis-2,9,12-octadecatrienoyl-CoA => (3S)-3-hydroxylinoleoyl-CoA | peroxisome | 4.2.1.17 | Ehhadh | -
HMR_3304 | (3S)-3-hydroxylinoleoyl-CoA + NAD+ => 3-oxolinoleoyl-CoA + H+ + NADH | peroxisome | 1.1.1.35, 1.1.1.211 | Ehhadh or Hsd17b4 | -
HMR_3305 | 3-oxolinoleoyl-CoA + CoA => acetyl-CoA + cis,cis-palmito-7,10-dienoyl-CoA | peroxisome | 2.3.1.16 | Acaa1a | -
HMR_3306 | cis,cis-palmito-7,10-dienoyl-CoA + O2 => H2O2 + trans,cis,cis-2,7,10-hexadecatrienoyl-CoA | peroxisome | 1.3.3.6 | Acox1 or Acox3 | -
HMR_3307 | H2O + trans,cis,cis-2,7,10-hexadecatrienoyl-CoA => (3S)-3-hydroxy-cis,cis-palmito-7,10-dienoyl-CoA | peroxisome | 4.2.1.17 | Ehhadh | -
HMR_3309 | (3S)-3-hydroxy-cis,cis-palmito-7,10-dienoyl-CoA + NAD+ => 3-oxo-cis,cis-7,10-hexadecadienoyl-CoA + H+ + NADH | peroxisome | 1.1.1.35, 1.1.1.211 | Ehhadh or Hsd17b4 | -
HMR_3310 | 3-oxo-cis,cis-7,10-hexadecadienoyl-CoA + CoA => acetyl-CoA + cis,cis-myristo-5,8-dienoyl-CoA | peroxisome | 2.3.1.16 | Acaa1a | -
HMR_3311 | cis,cis-myristo-5,8-dienoyl-CoA + O2 => H2O2 + trans-2-cis,cis-5,8-tetradecatrienoyl-CoA | peroxisome | 1.3.3.6 | Acox1 or Acox3 | -
HMR_3312 | H2O + trans-2-cis,cis-5,8-tetradecatrienoyl-CoA => 3(S)-hydroxy-(5Z,8Z)-tetradecadienoyl-CoA | peroxisome | 4.2.1.17 | Ehhadh | -
HMR_3314 | 3(S)-hydroxy-(5Z,8Z)-tetradecadienoyl-CoA + NAD+ => 3-oxo-cis,cis-5,8-tetradecadienoyl-CoA + H+ + NADH | peroxisome | 1.1.1.35, 1.1.1.211 | Ehhadh or Hsd17b4 | -
HMR_3315 | 3-oxo-cis,cis-5,8-tetradecadienoyl-CoA + CoA => acetyl-CoA + cis,cis-3,6-dodecadienoyl-CoA | peroxisome | 2.3.1.16 | Acaa1a | -
HMR_3316 | cis,cis-3,6-dodecadienoyl-CoA + O2 => H2O2 + trans,cis-lauro-2,6-dienoyl-CoA | peroxisome | 5.3.3.8 | Eci1 or Eci2 or Ehhadh | -
HMR_3317 | H2O + trans,cis-lauro-2,6-dienoyl-CoA => (3S)-3-hydroxydodec-cis-6-enoyl-CoA | peroxisome | 4.2.1.17 | Ehhadh | -
HMR_3319 | (3S)-3-hydroxydodec-cis-6-enoyl-CoA + NAD+ => 3-oxolaur-6-cis-enoyl-CoA + H+ + NADH | peroxisome | 1.1.1.35, 1.1.1.211 | Ehhadh or Hsd17b4 | -
HMR_3320 | 3-oxolaur-6-cis-enoyl-CoA + CoA => 4-cis-decenoyl-CoA + acetyl-CoA | peroxisome | 2.3.1.16 | Acaa1a | -
HMR_3321: Acyl Coenzyme A Oxidase | 4-cis-decenoyl-CoA => 2-trans-4-cis-decadienoyl-CoA + 2 H+ | peroxisome | 1.3.3.6 | Acox1 or Acox3 | -
HMR_3322: 2, 4-Dienoyl Coenzyme A Reductase (NADPH) | 2-trans-4-cis-decadienoyl-CoA + NAD+ => H+ + NADH + trans-3-decenoyl-CoA | peroxisome | 1.3.1.34 | Decr1 or Decr2 | -
HMR_3323 | (2E)-decenoyl-CoA <=> trans-3-decenoyl-CoA | peroxisome | 5.3.3.8 | Eci1 or Eci2 or Ehhadh | -